Peptide metabolism in Enterobacter ludwigii UW5
Subsystem of AGORA2 Enterobacter ludwigii UW5, a genome-scale metabolic model of Enterobacter ludwigii UW5, version 2.01. It holds 18 reactions and 7 genes.

reaction | equation | compartment | EC | gene rule | PMID
Hydrolysis of L-alanyl-L-aspartate | L-alanyl-L-aspartate + H2O <-> L-alanine + L-aspartate | cytosol | 3.4.11.23 | Enterobacter_ludwigii_UW5__.RAST.CDS.1176 or (Enterobacter_ludwigii_UW5__.RAST.CDS.3810 or Enterobacter_ludwigii_UW5__.RAST.CDS.4549) or Enterobacter_ludwigii_UW5__.RAST.CDS.1964 or Enterobacter_ludwigii_UW5__.RAST.CDS.1240 or Enterobacter_ludwigii_UW5__.RAST.CDS.1830 or Enterobacter_ludwigii_UW5__.RAST.CDS.3863 or Enterobacter_ludwigii_UW5__.RAST.CDS.1830 | -
Hydrolysis of L-alanyl-L-glutamine | L-alanyl-L-glutamine + H2O <-> L-alanine + L-glutamine | cytosol | 3.4.11.23 | Enterobacter_ludwigii_UW5__.RAST.CDS.1176 or (Enterobacter_ludwigii_UW5__.RAST.CDS.3810 or Enterobacter_ludwigii_UW5__.RAST.CDS.4549) or Enterobacter_ludwigii_UW5__.RAST.CDS.1964 or Enterobacter_ludwigii_UW5__.RAST.CDS.1240 or Enterobacter_ludwigii_UW5__.RAST.CDS.1830 or Enterobacter_ludwigii_UW5__.RAST.CDS.3863 or Enterobacter_ludwigii_UW5__.RAST.CDS.1830 | -
Hydrolysis of L-alanyl-L-glutamate | L-alanyl-L-glutamate + H2O <-> L-alanine + L-glutamate | cytosol | 3.4.11.23 | Enterobacter_ludwigii_UW5__.RAST.CDS.1176 or (Enterobacter_ludwigii_UW5__.RAST.CDS.4549 or Enterobacter_ludwigii_UW5__.RAST.CDS.3810) or Enterobacter_ludwigii_UW5__.RAST.CDS.1964 or Enterobacter_ludwigii_UW5__.RAST.CDS.1240 or Enterobacter_ludwigii_UW5__.RAST.CDS.1830 or Enterobacter_ludwigii_UW5__.RAST.CDS.3863 or Enterobacter_ludwigii_UW5__.RAST.CDS.1830 | -
Hydrolysis of L-alanylglycine | L-alanylglycine + H2O <-> L-alanine + Glycine | cytosol | 3.4.11.23 | Enterobacter_ludwigii_UW5__.RAST.CDS.1176 or (Enterobacter_ludwigii_UW5__.RAST.CDS.4549 or Enterobacter_ludwigii_UW5__.RAST.CDS.3810) or Enterobacter_ludwigii_UW5__.RAST.CDS.1964 or Enterobacter_ludwigii_UW5__.RAST.CDS.1240 or Enterobacter_ludwigii_UW5__.RAST.CDS.1830 or Enterobacter_ludwigii_UW5__.RAST.CDS.3863 or Enterobacter_ludwigii_UW5__.RAST.CDS.1830 | -
Hydrolysis of L-alanyl-L-histidine | L-alanyl-L-histidine + H2O <-> L-alanine + L-histidine | cytosol | 3.4.11.23 | Enterobacter_ludwigii_UW5__.RAST.CDS.1176 or (Enterobacter_ludwigii_UW5__.RAST.CDS.4549 or Enterobacter_ludwigii_UW5__.RAST.CDS.3810) or Enterobacter_ludwigii_UW5__.RAST.CDS.1964 or Enterobacter_ludwigii_UW5__.RAST.CDS.1240 or Enterobacter_ludwigii_UW5__.RAST.CDS.1830 or Enterobacter_ludwigii_UW5__.RAST.CDS.3863 or Enterobacter_ludwigii_UW5__.RAST.CDS.1830 | -
Hydrolysis of L-alanyl-L-leucine | L-alanyl-L-leucine + H2O <-> L-alanine + L-leucine | cytosol | 3.4.11.23 | Enterobacter_ludwigii_UW5__.RAST.CDS.1176 or (Enterobacter_ludwigii_UW5__.RAST.CDS.3810 or Enterobacter_ludwigii_UW5__.RAST.CDS.4549) or Enterobacter_ludwigii_UW5__.RAST.CDS.1964 or Enterobacter_ludwigii_UW5__.RAST.CDS.1240 or Enterobacter_ludwigii_UW5__.RAST.CDS.1830 or Enterobacter_ludwigii_UW5__.RAST.CDS.3863 or Enterobacter_ludwigii_UW5__.RAST.CDS.1830 | -
Hydrolysis of L-alanyl-L-threonine | L-alanyl-L-threonine + H2O <-> L-alanine + L-threonine | cytosol | 3.4.11.23 | Enterobacter_ludwigii_UW5__.RAST.CDS.1176 or (Enterobacter_ludwigii_UW5__.RAST.CDS.4549 or Enterobacter_ludwigii_UW5__.RAST.CDS.3810) or Enterobacter_ludwigii_UW5__.RAST.CDS.1964 or Enterobacter_ludwigii_UW5__.RAST.CDS.1240 or Enterobacter_ludwigii_UW5__.RAST.CDS.1830 or Enterobacter_ludwigii_UW5__.RAST.CDS.3863 or Enterobacter_ludwigii_UW5__.RAST.CDS.1830 | -
Hydrolysis of L-methionyl-L-alanine | H2O + L-methionyl-L-alanine <-> L-alanine + L-methionine | cytosol | 3.4.11.23 | Enterobacter_ludwigii_UW5__.RAST.CDS.1176 or (Enterobacter_ludwigii_UW5__.RAST.CDS.3810 or Enterobacter_ludwigii_UW5__.RAST.CDS.4549) or Enterobacter_ludwigii_UW5__.RAST.CDS.1964 or Enterobacter_ludwigii_UW5__.RAST.CDS.1240 or Enterobacter_ludwigii_UW5__.RAST.CDS.1830 or Enterobacter_ludwigii_UW5__.RAST.CDS.3863 or Enterobacter_ludwigii_UW5__.RAST.CDS.1830 | -
Hydrolysis of Glycyl-L-methionine | Glycyl-L-methionine + H2O <-> Glycine + L-methionine | cytosol | 3.4.11.23 | Enterobacter_ludwigii_UW5__.RAST.CDS.1176 or (Enterobacter_ludwigii_UW5__.RAST.CDS.3810 or Enterobacter_ludwigii_UW5__.RAST.CDS.4549) or Enterobacter_ludwigii_UW5__.RAST.CDS.1964 or Enterobacter_ludwigii_UW5__.RAST.CDS.1240 or Enterobacter_ludwigii_UW5__.RAST.CDS.1830 or Enterobacter_ludwigii_UW5__.RAST.CDS.3863 or Enterobacter_ludwigii_UW5__.RAST.CDS.1830 | -
Hydrolysis of Glycyl-L-asparagine | Glycyl-L-asparagine + H2O <-> L-asparagine + Glycine | cytosol | 3.4.11.23 | Enterobacter_ludwigii_UW5__.RAST.CDS.1176 or (Enterobacter_ludwigii_UW5__.RAST.CDS.4549 or Enterobacter_ludwigii_UW5__.RAST.CDS.3810) or Enterobacter_ludwigii_UW5__.RAST.CDS.1964 or Enterobacter_ludwigii_UW5__.RAST.CDS.1240 or Enterobacter_ludwigii_UW5__.RAST.CDS.1830 or Enterobacter_ludwigii_UW5__.RAST.CDS.3863 or Enterobacter_ludwigii_UW5__.RAST.CDS.1830 | -
Hydrolysis of Glycyl-L-aspartate | Glycyl-L-aspartate + H2O <-> L-aspartate + Glycine | cytosol | 3.4.11.23 | Enterobacter_ludwigii_UW5__.RAST.CDS.1176 or (Enterobacter_ludwigii_UW5__.RAST.CDS.4549 or Enterobacter_ludwigii_UW5__.RAST.CDS.3810) or Enterobacter_ludwigii_UW5__.RAST.CDS.1964 or Enterobacter_ludwigii_UW5__.RAST.CDS.1240 or Enterobacter_ludwigii_UW5__.RAST.CDS.1830 or Enterobacter_ludwigii_UW5__.RAST.CDS.3863 or Enterobacter_ludwigii_UW5__.RAST.CDS.1830 | -
Hydrolysis of Glycyl-L-glutamine | Glycyl-L-glutamine + H2O <-> L-glutamine + Glycine | cytosol | 3.4.11.23 | Enterobacter_ludwigii_UW5__.RAST.CDS.1176 or (Enterobacter_ludwigii_UW5__.RAST.CDS.4549 or Enterobacter_ludwigii_UW5__.RAST.CDS.3810) or Enterobacter_ludwigii_UW5__.RAST.CDS.1964 or Enterobacter_ludwigii_UW5__.RAST.CDS.1240 or Enterobacter_ludwigii_UW5__.RAST.CDS.1830 or Enterobacter_ludwigii_UW5__.RAST.CDS.3863 or Enterobacter_ludwigii_UW5__.RAST.CDS.1830 | -
Hydrolysis of Glycyl-L-glutamate | Glycyl-L-glutamate + H2O <-> L-glutamate + Glycine | cytosol | 3.4.11.23 | Enterobacter_ludwigii_UW5__.RAST.CDS.1176 or (Enterobacter_ludwigii_UW5__.RAST.CDS.4549 or Enterobacter_ludwigii_UW5__.RAST.CDS.3810) or Enterobacter_ludwigii_UW5__.RAST.CDS.1964 or Enterobacter_ludwigii_UW5__.RAST.CDS.1240 or Enterobacter_ludwigii_UW5__.RAST.CDS.1830 or Enterobacter_ludwigii_UW5__.RAST.CDS.3863 or Enterobacter_ludwigii_UW5__.RAST.CDS.1830 | -
Hydrolysis of Glycylleucine | Glycylleucine + H2O <-> Glycine + L-leucine | cytosol | 3.4.11.2 | Enterobacter_ludwigii_UW5__.RAST.CDS.1176 or (Enterobacter_ludwigii_UW5__.RAST.CDS.3810 or Enterobacter_ludwigii_UW5__.RAST.CDS.4549) or Enterobacter_ludwigii_UW5__.RAST.CDS.1964 or Enterobacter_ludwigii_UW5__.RAST.CDS.1240 or Enterobacter_ludwigii_UW5__.RAST.CDS.1830 or Enterobacter_ludwigii_UW5__.RAST.CDS.3863 or Enterobacter_ludwigii_UW5__.RAST.CDS.1830 | -
Hydrolysis of Glycylphenylalanine | Glycylphenylalanine + H2O <-> Glycine + L-phenylalanine | cytosol | 3.4.11.2 | Enterobacter_ludwigii_UW5__.RAST.CDS.1176 or (Enterobacter_ludwigii_UW5__.RAST.CDS.4549 or Enterobacter_ludwigii_UW5__.RAST.CDS.3810) or Enterobacter_ludwigii_UW5__.RAST.CDS.1964 or Enterobacter_ludwigii_UW5__.RAST.CDS.1240 or Enterobacter_ludwigii_UW5__.RAST.CDS.1830 or Enterobacter_ludwigii_UW5__.RAST.CDS.3863 or Enterobacter_ludwigii_UW5__.RAST.CDS.1830 | -
Hydrolysis of Prolylglycine | Glycylproline + H2O <-> Glycine + L-proline | cytosol | 3.4.13.18 | Enterobacter_ludwigii_UW5__.RAST.CDS.1176 or (Enterobacter_ludwigii_UW5__.RAST.CDS.3810 or Enterobacter_ludwigii_UW5__.RAST.CDS.4549) or Enterobacter_ludwigii_UW5__.RAST.CDS.1964 or Enterobacter_ludwigii_UW5__.RAST.CDS.1240 or Enterobacter_ludwigii_UW5__.RAST.CDS.1830 or Enterobacter_ludwigii_UW5__.RAST.CDS.3863 or Enterobacter_ludwigii_UW5__.RAST.CDS.1830 | -
Hydrolysis of Glycyl-L-tyrosine | Glycyl-L-tyrosine + H2O <-> Glycine + L-tyrosine | cytosol | 3.4.11.23 | Enterobacter_ludwigii_UW5__.RAST.CDS.1176 or (Enterobacter_ludwigii_UW5__.RAST.CDS.4549 or Enterobacter_ludwigii_UW5__.RAST.CDS.3810) or Enterobacter_ludwigii_UW5__.RAST.CDS.1964 or Enterobacter_ludwigii_UW5__.RAST.CDS.1240 or Enterobacter_ludwigii_UW5__.RAST.CDS.1830 or Enterobacter_ludwigii_UW5__.RAST.CDS.3863 or Enterobacter_ludwigii_UW5__.RAST.CDS.1830 | -
Gly-Cys aminopeptidase | Gly-Cys + H2O -> L-cysteine + Glycine | cytosol | - | Enterobacter_ludwigii_UW5__.RAST.CDS.1176 or (Enterobacter_ludwigii_UW5__.RAST.CDS.3810 or Enterobacter_ludwigii_UW5__.RAST.CDS.4549) or Enterobacter_ludwigii_UW5__.RAST.CDS.1964 or Enterobacter_ludwigii_UW5__.RAST.CDS.1240 or Enterobacter_ludwigii_UW5__.RAST.CDS.1830 or Enterobacter_ludwigii_UW5__.RAST.CDS.3863 or Enterobacter_ludwigii_UW5__.RAST.CDS.1830 | -

Genes: Enterobacter_ludwigii_UW5__.RAST.CDS.1176, Enterobacter_ludwigii_UW5__.RAST.CDS.3810, Enterobacter_ludwigii_UW5__.RAST.CDS.4549, Enterobacter_ludwigii_UW5__.RAST.CDS.1964, Enterobacter_ludwigii_UW5__.RAST.CDS.1240, Enterobacter_ludwigii_UW5__.RAST.CDS.1830, Enterobacter_ludwigii_UW5__.RAST.CDS.3863